Predicted complex ARL6IP1-CYB5R3-RTN2-RTN4 and others
Organism: Homo sapiens
Complex Portal accession: CPX-21300

Components:
RTN2 (Reticulon-2, UniProt O75298)
CYB5R3 (NADH-cytochrome b5 reductase 3, UniProt P00387)
ARL6IP1 (ADP-ribosylation factor-like protein 6-interacting protein 1, UniProt Q15041)
SVOPL (Putative transporter SVOPL, UniProt Q8N434)
RTN4 (Reticulon-4, UniProt Q9NQC3)

hu.MAP: huMAP3_08214.1
Evidence: machine learning method evidence used in automatic assertion (ECO:0008004)